Pathway: Glutathione metabolism - Aurantiacibacter gangjinensis
KEGG pathway egn00480
Organism: Aurantiacibacter gangjinensis (Prokaryotes > Bacteria > Alphaproteobacteria > Aurantiacibacter)
Projected from a reference pathway through KEGG orthologs, so not all of it need apply to this organism.
Class: Metabolism > Metabolism of other amino acids

Glutathione biosynthesis, glutamate => glutathione (module M00118, complete in this genome)
1. L-Glutamate => gamma-L-Glutamyl-L-cysteine. ATP + L-Glutamate + L-Cysteine <=> ADP + Orthophosphate + gamma-L-Glutamyl-L-cysteine (R00894, EC 6.3.2.2). Catalysed by glutamate---cysteine ligase: BMF35_a1405.
2. gamma-L-Glutamyl-L-cysteine => Glutathione. ATP + gamma-L-Glutamyl-L-cysteine + Glycine <=> ADP + Orthophosphate + Glutathione (R00497, EC 6.3.2.3). Catalysed by glutathione synthase: BMF35_a1912.

Further reactions
  5-Oxoproline => L-Glutamate. ATP + 5-Oxoproline + 2 H2O <=> ADP + Orthophosphate + L-Glutamate (R00251, EC 3.5.2.9). Catalysed by 5-oxoprolinase (ATP-hydrolysing): BMF35_a0982.
  NADPH + Glutathione disulfide => NADP+ + Glutathione. 2 Glutathione + NADP+ <=> Glutathione disulfide + NADPH + H+ (R00115, EC 1.8.1.7). Catalysed by glutathione reductase (NADPH): BMF35_a2112.
  Glutathione => Cys-Gly + L-Glutamate. Glutathione + H2O <=> Cys-Gly + L-Glutamate (R00494, EC 3.4.19.13). Catalysed by gamma-glutamyltranspeptidase / glutathione hydrolase: BMF35_a0646.
  Cys-Gly => Glycine + L-Cysteine. Cys-Gly + H2O <=> L-Cysteine + Glycine (R00899, EC 3.4.11.1, 3.4.11.2). Catalysed by leucyl aminopeptidase: BMF35_a0010, BMF35_a0202; aminopeptidase N: BMF35_a0772.
  Glutathione + L-Amino acid => (5-L-Glutamyl)-L-amino acid + Cys-Gly. Glutathione + L-Amino acid <=> Cys-Gly + (5-L-Glutamyl)-L-amino acid (R01262, EC 2.3.2.2). Catalysed by gamma-glutamyltranspeptidase / glutathione hydrolase: BMF35_a0646.
  RX + Glutathione => R-S-Glutathione. RX + Glutathione <=> Halide + R-S-Glutathione (R03522, EC 2.5.1.18). Catalysed by glutathione S-transferase: BMF35_a0894, BMF35_a0963, BMF35_a1245, BMF35_a1602, BMF35_a2391, BMF35_b0217.
  R-S-Glutathione => R-S-Cysteinylglycine + L-Glutamate. R-S-Glutathione + H2O <=> R-S-Cysteinylglycine + L-Glutamate (R03916, EC 2.3.2.2). Catalysed by gamma-glutamyltranspeptidase / glutathione hydrolase: BMF35_a0646.
  R-S-Cysteinylglycine => S-Substituted L-cysteine + Glycine. R-S-Cysteinylglycine + H2O <=> S-Substituted L-cysteine + Glycine (R04951, EC 3.4.11.1, 3.4.11.2). Catalysed by leucyl aminopeptidase: BMF35_a0010, BMF35_a0202; aminopeptidase N: BMF35_a0772.
  Glutathione => Glutathione disulfide. 2 Glutathione + ROOH <=> Glutathione disulfide + H2O + ROH (R12578, EC 1.11.1.27). Catalysed by glutaredoxin/glutathione-dependent peroxiredoxin: BMF35_a2094.
  NADP+ => NADPH. Isocitrate + NADP+ <=> 2-Oxoglutarate + CO2 + NADPH + H+ (R00267, EC 1.1.1.42). Catalysed by isocitrate dehydrogenase: BMF35_a0916, BMF35_a1586.
  NADP+ => NADPH. beta-D-Glucose 6-phosphate + NADP+ <=> D-Glucono-1,5-lactone 6-phosphate + NADPH + H+ (R02736, EC 1.1.1.363, 1.1.1.49). Catalysed by glucose-6-phosphate 1-dehydrogenase: BMF35_b0138.
  L-Ornithine => Putrescine. L-Ornithine <=> Putrescine + CO2 (R00670, EC 4.1.1.17). Catalysed by ornithine decarboxylase: BMF35_a2131.

Modules complete in this genome
  Glutathione biosynthesis, glutamate => glutathione (M00118)
